# Protein modification > phosphorylation > TKL protein kinase superfamily > protein kinase (C-Lectin)

Organism: Saccharum spontaneum
Source: MapMan bin assignment (PLAZA 5.0)

Genes assigned to this bin (3):
- Sspon.03G0018200-1A
- Sspon.03G0018200-2C
- Sspon.03G0018200-3D

Identifier: 18.4.1.27
Parent bin: Protein modification > phosphorylation > TKL protein kinase superfamily
